Pathway: O-Antigen repeat unit biosynthesis - Micrococcus lylae
KEGG pathway mly00542
Organism: Micrococcus lylae (Prokaryotes > Bacteria > Actinomycetota > Micrococcus)
The steps and any description are KEGG's general ones. This genome's genes are matched to them by orthology.
Only part of this genome's gene assignments is listed here.
Class: Metabolism > Glycan biosynthesis and metabolism

Genes:
* CJ228_001980: MraY family glycosyltransferase [K02851; EC 2.7.8.33, 2.7.8.35]
